One subsystem of AGORA2 Peptoniphilus senegalensis JC140, a genome-scale metabolic model of Peptoniphilus senegalensis JC140, version 2.01: 3 reactions and 6 genes.
Reactions are grouped by the subsystem they have in other AGORA2 strains.

1. cytochrome oxidase bd (ubiquinol-8: 2 protons), EC 1.10.3.14
   2 H+ [cytoplasm] + 0.5 O2 [cytoplasm] + Ubiquinol-8 [cytoplasm] -> H2O [cytoplasm] + 2 H+ [extracellular] + Ubiquinone-8 [cytoplasm]
   Genes: unknown genes and PTSHG_RS01870 and unknown genes and (PTSHG_RS01865 or PTSHG_RS01810 or PTSHG_RS02240 or PTSHG_RS02325)

2. NADH dehydrogenase (demethylmenaquinone-8 & 2.8 protons), EC 1.6.5.3
   2-Demethylmenaquinone 8 [cytoplasm] + 3.8 H+ [cytoplasm] + NADH [cytoplasm] -> 2-Demethylmenaquinol 8 [cytoplasm] + 2.8 H+ [extracellular] + NAD+ [cytoplasm]

3. Nitrate reductase (Ubiquinol-8), EC 1.7.99.4
   2 H+ [cytoplasm] + Nitrate [cytoplasm] + Ubiquinol-8 [cytoplasm] -> H2O [cytoplasm] + 2 H+ [extracellular] + Nitrite [cytoplasm] + Ubiquinone-8 [cytoplasm]
   Genes: unknown genes and PTSHG_RS04155 and unknown gene

Subsystem: Respiration